Organism: Homo sapiens
Evidence: text mining, prediction, high-throughput screens or automatic expansion of pathway diagrams; not curated as such by hand

Text-mined or predicted regulation:
- Transcription factors without a cited paper, each regulates transcription of [this gene product]: CTCF, HNF4A [PAZAR, DoRothEA confidence D]; REST [ENCODE-proximal]

Intercellular roles and location: intracellular

Target: RESP18
Identifier: Q5W5W9
Protein name: Regulated endocrine-specific protein 18